Protein homeostasis > ubiquitin-proteasome system > 26S proteasome > 19S regulatory particle > ATPase components > regulatory component RPT1
Fragaria vesca, MapMan bin assignment (PLAZA 5.0)

Identifier: 19.2.5.2.1.1
Parent bin: Protein homeostasis > ubiquitin-proteasome system > 26S proteasome > 19S regulatory particle > ATPase components

Genes assigned to this bin (3):
- FvH4_3g41880
- FvH4_3g42030
- FvH4_6g36060
